One subsystem of AGORA2 Blautia luti ERR1022337, a genome-scale metabolic model of Blautia luti ERR1022337, version 2.01: 7 reactions and 7 genes.

- L-arabinitol + Nicotinamide adenine dinucleotide phosphate ⇌ L-arabinose + proton + Nicotinamide adenine dinucleotide phosphate - reduced in the cytosol. L-arabinitol:NADP oxidoreductase (EC 1.1.1.21), encoded by ERR1022337.contigs.RAST.CDS.2296. MetaNetX MNXR757.
- L-arabinose ⇌ L-Ribulose in the cytosol. L-arabinose isomerase (EC 5.3.1.4), encoded by ERR1022337.contigs.RAST.CDS.2834. MetaNetX MNXR5440.
- 2-Dehydro-3-deoxy-D-gluconate + ATP → 2-Dehydro-3-deoxy-D-gluconate 6-phosphate + ADP + proton in the cytosol. 2-dehydro-3-deoxygluconokinase (EC 2.7.1.178, 2.7.1.45), encoded by ERR1022337.contigs.RAST.CDS.3321.
- proton + (R)-lactaldehyde + Nicotinamide adenine dinucleotide phosphate - reduced ⇌ (R)-propane-1,2-diol + Nicotinamide adenine dinucleotide phosphate in the cytosol. Lacaldehyde reductase (R-propane-1,2-diol forming), NADPH (EC 1.1.1.21), encoded by ERR1022337.contigs.RAST.CDS.2415. MetaNetX MNXR15079.
- D-Mannonate + Nicotinamide adenine dinucleotide ⇌ D-Fructuronate + proton + Nicotinamide adenine dinucleotide - reduced in the cytosol. Mannonate oxidoreductase (EC 1.1.1.57), encoded by ERR1022337.contigs.RAST.CDS.2692. MetaNetX MNXR3421.
- L-Ribulose 5-phosphate ⇌ D-xylulose 5-phosphate(2-) in the cytosol. L-ribulose-phosphate 4-epimerase (EC 5.1.3.4), encoded by ERR1022337.contigs.RAST.CDS.1411. MetaNetX MNXR4588.
- ATP + L-xylulose ⇌ ADP + proton + L-Xylulose 1-phosphate in the cytosol. Rhamnulokinase (EC 2.7.1.5), encoded by ERR1022337.contigs.RAST.CDS.1536. MetaNetX MNXR73818.

Subsystem: Pentose and glucuronate interconversions